KDO(2)-lipid A biosynthesis in Kingella oralis ATCC 51147

Class: Glycolipid biosynthesis. Proteins placed by automatic annotation (unreviewed entries).

Other members. Genes: acpP (GCWU000324_02522, C4GLF1)
